Organism: Psychrobacillus soli. Proteins placed by automatic annotation (unreviewed entries).

Sub-pathway: phenylpyruvate from prephenate
Step 1 of 1: prephenate dehydratase (EC 4.2.1.51). Genes: pheA (FG383_10055, A0A544TBH2)
  prephenate + H(+) = 3-phenylpyruvate + CO2 + H2O [RHEA:21648]

Pathway: L-phenylalanine biosynthesis (amino-acid biosynthesis) in Psychrobacillus soli.
